UMP biosynthesis via salvage pathway in Shewanella piezotolerans WP3

Class: Pyrimidine metabolism. Proteins placed by automatic annotation (unreviewed entries).

Sub-pathway: uracil from uridine (phosphorylase route)
Step 1 of 1: uridine phosphorylase (EC 2.4.2.3); pyrimidine-nucleoside phosphorylase (EC 2.4.2.2). Genes: swp_4702 (B8CTU4)
  uridine + phosphate = alpha-D-ribose 1-phosphate + uracil [RHEA:24388]
